CDP-diacylglycerol biosynthesis in Gordonia otitidis NBRC 100426

Class: Phospholipid metabolism. Proteins placed by automatic annotation (unreviewed entries).

Sub-pathway: CDP-diacylglycerol from sn-glycerol 3-phosphate
Step 3 of 3: phosphatidate cytidylyltransferase (EC 2.7.7.41). Genes: cdsA (GOOTI_100_00130, H5TLD3)
  a 1,2-diacyl-sn-glycero-3-phosphate + CTP + H(+) = a CDP-1,2-diacyl-sn-glycerol + diphosphate [RHEA:16229]
